Pathway: Pantothenate and CoA biosynthesis - Alnus glutinosa (common alder)
KEGG pathway aglu00770
Organism: Alnus glutinosa (common alder) (Eukaryotes > Plants > Eudicots > Birch family)
Derived from the reference map by orthology, which does not show that the pathway is active here.
Class: Metabolism > Metabolism of cofactors and vitamins

Coenzyme A biosynthesis, pantothenate => CoA (module M00120, complete in this genome):
1. Pantothenate => D-4'-Phosphopantothenate. ATP + Pantothenate <=> ADP + D-4'-Phosphopantothenate (R03018, EC 2.7.1.33). Catalysed by type II pantothenate kinase: 133866465.
2. D-4'-Phosphopantothenate => (R)-4'-Phosphopantothenoyl-L-cysteine. ATP + D-4'-Phosphopantothenate + L-Cysteine <=> AMP + Diphosphate + (R)-4'-Phosphopantothenoyl-L-cysteine (R04230, EC 6.3.2.51). Catalysed by phosphopantothenate---cysteine ligase (ATP): 133854004.
3. (R)-4'-Phosphopantothenoyl-L-cysteine => Pantetheine 4'-phosphate. (R)-4'-Phosphopantothenoyl-L-cysteine <=> Pantetheine 4'-phosphate + CO2 (R03269, EC 4.1.1.36). Catalysed by phosphopantothenoylcysteine decarboxylase: 133853734.
4. Pantetheine 4'-phosphate <=> Dephospho-CoA. ATP + Pantetheine 4'-phosphate <=> Diphosphate + Dephospho-CoA (R03035, EC 2.7.7.3). Catalysed by pantetheine-phosphate adenylyltransferase: 133862562.
5. Dephospho-CoA => CoA. ATP + Dephospho-CoA <=> ADP + CoA (R00130, EC 2.7.1.24). Catalysed by dephospho-CoA kinase: 133851014, 133852336.

Pyrimidine degradation, uracil => beta-alanine, thymine => 3-aminoisobutanoate (module M00046, complete in this genome):
1. Uracil <=> 5,6-Dihydrouracil. 5,6-Dihydrouracil + NADP+ <=> Uracil + NADPH + H+ (R00978, EC 1.3.1.2). Catalysed by dihydropyrimidine dehydrogenase (NADP+): 133866870.
2. 5,6-Dihydrouracil => 3-Ureidopropionate. 5,6-Dihydrouracil + H2O <=> 3-Ureidopropionate (R02269, EC 3.5.2.2). Catalysed by dihydropyrimidinase: 133877402.
3. 3-Ureidopropionate => beta-Alanine. 3-Ureidopropionate + H2O <=> beta-Alanine + CO2 + Ammonia (R00905, EC 3.5.1.6). Catalysed by beta-ureidopropionase: 133882202.
4. New starting compound: Thymine => (R)-5,6-Dihydrothymine. (R)-5,6-Dihydrothymine + NADP+ <=> Thymine + NADPH + H+ (R01415, EC 1.3.1.2). Catalysed by dihydropyrimidine dehydrogenase (NADP+): 133866870.
5. (R)-5,6-Dihydrothymine => (R)-3-Ureidoisobutyrate. (R)-5,6-Dihydrothymine + H2O <=> (R)-3-Ureidoisobutyrate (R03055, EC 3.5.2.2). Catalysed by dihydropyrimidinase: 133877402.
6. (R)-3-Ureidoisobutyrate => (R)-3-Amino-2-methylpropanoate. (R)-3-Ureidoisobutyrate + H2O <=> (R)-3-Amino-2-methylpropanoate + CO2 + Ammonia (R04666, EC 3.5.1.6). Catalysed by beta-ureidopropionase: 133882202.

Pantothenate biosynthesis, 2-oxoisovalerate/spermine => pantothenate (module M00913, partly present):
1. 3-Methyl-2-oxobutanoic acid => 2-Dehydropantoate. 5,10-Methylenetetrahydrofolate + 3-Methyl-2-oxobutanoic acid + H2O <=> Tetrahydrofolate + 2-Dehydropantoate (R01226, EC 2.1.2.11). Catalysed by 3-methyl-2-oxobutanoate hydroxymethyltransferase: 133852312.
2. 2-Dehydropantoate <=> (R)-Pantoate. Reaction R02472. No gene is listed for this step.
3. New starting compound: Spermine => 3-Aminopropanal. Spermine + Oxygen + H2O <=> Spermidine + 3-Aminopropanal + Hydrogen peroxide (R09076, EC 1.5.3.17). Catalysed by polyamine oxidase: 133859486, 133861605.
4. 3-Aminopropanal => beta-Alanine. 3-Aminopropanal + NAD+ + H2O <=> beta-Alanine + NADH + H+ (R00904, EC 1.2.1.3). Catalysed by aldehyde dehydrogenase (NAD+): 133851237, 133857059, 133859818, 133865583, 133866810, 133874958, 133878262, 133879857.
5. (R)-Pantoate + beta-Alanine => Pantothenate. ATP + (R)-Pantoate + beta-Alanine <=> AMP + Diphosphate + Pantothenate (R02473, EC 6.3.2.1). Catalysed by pantoate--beta-alanine ligase: 133856937.

Further reactions:
- L-Valine <=> 3-Methyl-2-oxobutanoic acid. L-Valine + 2-Oxoglutarate <=> 3-Methyl-2-oxobutanoic acid + L-Glutamate (R01214, EC 2.6.1.42). Catalysed by branched-chain amino acid aminotransferase: 133851297, 133865902, 133881940, 133882442.
- Pantetheine 4'-phosphate <=> Dephospho-CoA. Dephospho-CoA + H2O <=> Pantetheine 4'-phosphate + AMP (R03036, EC 3.6.1.9). Catalysed by ectonucleotide pyrophosphatase/phosphodiesterase family member 1/3: 133857130.
- CoA + Apo-[acyl-carrier protein] => Acyl-carrier protein + Adenosine 3',5'-bisphosphate. CoA + Apo-[acyl-carrier protein] <=> Adenosine 3',5'-bisphosphate + Acyl-carrier protein (R01625, EC 2.7.8.-). Catalysed by 4'-phosphopantetheinyl transferase: 133867469, 133879034, 133880451.
- Pyruvate => (S)-2-Acetolactate. (S)-2-Acetolactate + CO2 <=> 2 Pyruvate (R00226, EC 2.2.1.6). Catalysed by acetolactate synthase I/II/III large subunit: 133874975; acetolactate synthase I/III small subunit: 133851721, 133875775.
- (S)-2-Acetolactate => (R)-2,3-Dihydroxy-3-methylbutanoate. (R)-2,3-Dihydroxy-3-methylbutanoate + NADP+ <=> (S)-2-Acetolactate + NADPH + H+ (R04439, EC 1.1.1.86). Catalysed by ketol-acid reductoisomerase: 133861153.
- (R)-2,3-Dihydroxy-3-methylbutanoate => 3-Methyl-2-oxobutanoic acid. (R)-2,3-Dihydroxy-3-methylbutanoate <=> 3-Methyl-2-oxobutanoic acid + H2O (R04441, EC 4.2.1.9). Catalysed by dihydroxy-acid dehydratase: 133872617.
- Pantetheine => Pantetheine 4'-phosphate. ATP + Pantetheine <=> ADP + Pantetheine 4'-phosphate (R02971, EC 2.7.1.33). Catalysed by type II pantothenate kinase: 133866465.
- N-((R)-Pantothenoyl)-L-cysteine => (R)-4'-Phosphopantothenoyl-L-cysteine. ATP + N-((R)-Pantothenoyl)-L-cysteine <=> ADP + (R)-4'-Phosphopantothenoyl-L-cysteine (R04391, EC 2.7.1.33). Catalysed by type II pantothenate kinase: 133866465.

Modules complete in this genome:
- Valine/isoleucine biosynthesis, pyruvate => valine / 2-oxobutanoate => isoleucine (M00019)
- Pyrimidine degradation, uracil => beta-alanine, thymine => 3-aminoisobutanoate (M00046)
- Coenzyme A biosynthesis, pantothenate => CoA (M00120)
